Glycosaminoglycan biosynthesis - chondroitin sulfate / dermatan sulfate - Sciurus vulgaris (Eurasian red squirrel)
KEGG pathway svul00532
Organism: Sciurus vulgaris (Eurasian red squirrel)
Projected from a reference pathway through KEGG orthologs, so not all of it need apply to this organism.
Only part of this genome's gene assignments is listed here.
Class: Metabolism > Glycan biosynthesis and metabolism

Glycosaminoglycan biosynthesis, chondroitin sulfate backbone (module M00058, complete in this genome):
(1) (Gal)2 (GlcA)1 (Xyl)1 (Ser)1 => (Gal)2 (GalNAc)1 (GlcA)1 (Xyl)1 (Ser)1. Reaction R05929.
(2) (Gal)2 (GalNAc)1 (GlcA)1 (Xyl)1 (Ser)1 => (Gal)2 (GalNAc)1 (GlcA)2 (Xyl)1 (Ser)1. UDP-D-glucuronate + G00158 <=> UDP + G00159 (R05931, EC 2.4.1.226). Catalysed by chondroitin polymerizing factor: CHPF (306656273).
(3) (Gal)2 (GalNAc)1 (GlcA)2 (Xyl)1 (Ser)1 => (Gal)2 (GalNAc)2 (GlcA)2 (Xyl)1 (Ser)1. UDP-N-acetyl-D-galactosamine + G00159 <=> UDP + G00160 (R05932, EC 2.4.1.175). Catalysed by chondroitin polymerizing factor: CHPF.

Further reactions:
* (Xyl)1 (Ser)1 => (Gal)1 (Xyl)1 (Ser)1. UDP-D-galactose + G00154 <=> UDP + G00155 (R05926, EC 2.4.1.133). Catalysed by xylosylprotein 4-beta-galactosyltransferase: B4GALT7 (306664450).
* Chondroitin <=> Dermatan (R04104, EC 5.1.3.19). Catalysed by chondroitin-glucuronate 5-epimerase: DSEL (306643057), DSE (306665051).

Other genes on the map:
* CHST11 (306661438): chondroitin 4-sulfotransferase 11 [K01017; EC 2.8.2.5]
* CHST7 (306650989): chondroitin 6-sulfotransferase 7 [K04743; EC 2.8.2.17]
* CHST13 (306650348): chondroitin 4-sulfotransferase 13 [K07779; EC 2.8.2.5]
* CHST14 (306653112): dermatan 4-sulfotransferase 1 [K08105; EC 2.8.2.35]

Modules complete in this genome:
* Glycosaminoglycan biosynthesis, chondroitin sulfate backbone (M00058)
